Propanoate degradation in Solimonas aquatica

Class: Organic acid metabolism. Proteins placed by automatic annotation (unreviewed entries).

Member: aconitate hydratase (EC 4.2.1.3); 2-methylisocitrate dehydratase (EC 4.2.1.99). Genes: SAMN04488038_10938 (A0A1H9HUZ0)
  citrate = D-threo-isocitrate [RHEA:10336]
  (2S,3R)-3-hydroxybutane-1,2,3-tricarboxylate = 2-methyl-cis-aconitate + H2O [RHEA:17941]
Member: methylisocitrate lyase (EC 4.1.3.30). Genes: prpB (SAMN04488038_1152, A0A1H9L435)
  (2S,3R)-3-hydroxybutane-1,2,3-tricarboxylate = pyruvate + succinate [RHEA:16809]
